Organism: Paraburkholderia phenazinium. Proteins placed by automatic annotation (unreviewed entries).

Member: UDP-glucose 4-epimerase (EC 5.1.3.2). Genes: SAMN05444165_7177 (A0A1N6LGC4)
  UDP-alpha-D-glucose = UDP-alpha-D-galactose [RHEA:22168]

Pathway: galactose metabolism (carbohydrate metabolism) in Paraburkholderia phenazinium.
